Ubiquinone and other terpenoid-quinone biosynthesis in Acidaminobacter hydrogenoformans DSM 2784
Subsystem of AGORA2 Acidaminobacter hydrogenoformans DSM 2784, a genome-scale metabolic model of Acidaminobacter hydrogenoformans DSM 2784, version 2.01. It holds 13 reactions.

reaction | equation | compartment | EC | gene rule | PMID
CHRPL: Chorismate pyruvate lyase | chorismate → 4-hydroxybenzoate + Pyruvate | cytosol | 4.1.3.40 | - | -
HBZOPT: Hydroxybenzoate octaprenyltransferase | 4-hydroxybenzoate + all-trans-Octaprenyl diphosphate → 3-Octaprenyl-4-hydroxybenzoate + Diphosphate | cytosol | 2.5.1.39 | - | -
OPHBDC: Octaprenyl-hydroxybenzoate decarboxylase | 3-Octaprenyl-4-hydroxybenzoate + H+ → 2-Octaprenylphenol + CO2 | cytosol | 4.1.1.- | - | -
OPHHX3: 2-Octaprenylphenol hydroxylase (anaerobic) | 2-Octaprenylphenol + 2 ATP + 3 H2O + NAD+ → 2-Octaprenyl-6-hydroxyphenol + 2 ADP + 3 H+ + NADH + 2 phosphate | cytosol | - | - | -
OHPHM: 2-octaprenyl-6-hydroxyphenol methylase | 2-Octaprenyl-6-hydroxyphenol + S-Adenosyl-L-methionine → 2-Octaprenyl-6-methoxyphenol + S-Adenosyl-L-homocysteine + H+ | cytosol | 2.1.1.222, 2.1.1.64 | - | -
OMPHHX3: 2-octaprenyl-6-methoxyphenol hydroxylase (anaerobic) | 2-Octaprenyl-6-methoxyphenol + 2 ATP + 3 H2O + NAD+ → 2-Octaprenyl-6-methoxy-1,4-benzoquinol + 2 ADP + 3 H+ + NADH + 2 phosphate | cytosol | 1.14.13.- | - | -
OMBZLM: 2-Octaprenyl-6-methoxy-benzoquinol methylase | 2-Octaprenyl-6-methoxy-1,4-benzoquinol + S-Adenosyl-L-methionine → 2-Octaprenyl-3-methyl-6-methoxy- 1,4-benzoquinol + S-Adenosyl-L-homocysteine + H+ | cytosol | 2.1.1.201 | - | -
OMMBLHX3: 2-Octaprenyl-3-methyl-6-methoxy-1,4-benzoquinol hydroxylase (anaerobic) | 2-Octaprenyl-3-methyl-6-methoxy- 1,4-benzoquinol + 2 ATP + 3 H2O + NAD+ → 2-Octaprenyl-3-methyl-5-hydroxy-6-methoxy-1,4-benzoquinol + 2 ADP + 3 H+ + NADH + 2 phosphate | cytosol | 1.14.13.- | - | -
DMQMT: 3-Dimethylubiquinonol 3-methyltransferase | 2-Octaprenyl-3-methyl-5-hydroxy-6-methoxy-1,4-benzoquinol + S-Adenosyl-L-methionine → S-Adenosyl-L-homocysteine + H+ + Ubiquinol-8 | cytosol | 2.1.1.64 | - | -
AMMQT7rev: S-adenosylmethione:2-demthylmenaquinone methyltransferase (menaquinone 7), reversed | S-Adenosyl-L-homocysteine + H+ + Menaquinone 7 → 2-Demethylmenaquinone 7 + S-Adenosyl-L-methionine | cytosol | 2.1.1.163 | - | -
DHNAOT7: 1,4-dihydroxy-2-naphthoate polyprenyltransferase | 2-Demethylmenaquinone 7 + CO2 + NADH + Diphosphate → 1,4-Dihydroxy-2-naphthoate + all-trans-Heptaprenyl diphosphate + NAD+ | cytosol | 2.5.1.74 | - | -
DHNAOT4: 1,4-dihydroxy-2-naphthoate octaprenyltransferase | 1,4-Dihydroxy-2-naphthoate + H+ + all-trans-Octaprenyl diphosphate → 2-Demethylmenaquinol 8 + CO2 + Diphosphate | cytosol | 2.5.1.74 | - | -
AMMQLT8: S-adenosylmethione:2-demthylmenaquinole methyltransferase (menaquinone 8) | 2-Demethylmenaquinol 8 + S-Adenosyl-L-methionine → S-Adenosyl-L-homocysteine + H+ + Menaquinol 8 | cytosol | 2.1.1.163 | - | -